# C1s2
Organism: Mus musculus (translated from human by orthology)
Evidence: text mining, prediction, high-throughput screens or automatic expansion of pathway diagrams; not curated as such by hand
Identifier: Q8CFG8
Protein name: Complement C1s-1 subcomponent

Text-mined or predicted regulation:
- Transcription factors without a cited paper, each regulates transcription of C1s2: Cebpa, E2f4, Ets1, Fos, Foxa1, Gata3, Hnf4a, Tp53 [PAZAR, DoRothEA confidence D]; Ctcf [ENCODE-distal, ENCODE-proximal, PAZAR, DoRothEA confidence D]; E2f1, E2f2 [RegNetwork, TRED, DoRothEA confidence D]; Ep300, Gata2, Jun, Max, Yy1 [ENCODE-distal]; Rad21 [ENCODE-proximal]